A KEGG organism pathway
Organism: Puccinia triticina (wheat leaf rust) (Eukaryotes > Fungi > Basidiomycetes > Pucciniomycetes)
Projected from a reference pathway through KEGG orthologs, so not all of it need apply to this organism.

[Reactions]
- UDP-glucose => UDP-glucuronate. UDP-glucose + H2O + 2 NAD+ <=> UDP-glucuronate + 2 NADH + 2 H+ (R00286, EC 1.1.1.22). Catalysed by UDPglucose 6-dehydrogenase: PtA15_12A12.
- L-Gulono-1,4-lactone => L-xylo-Hexulonolactone. L-Gulono-1,4-lactone + Oxygen <=> L-xylo-Hexulonolactone + Hydrogen peroxide (R03184, EC 1.1.3.8). Catalysed by L-gulonolactone oxidase: PtA15_11A74.
- L-Galactose => L-Galactono-1,4-lactone. L-Galactose + NAD+ <=> L-Galactono-1,4-lactone + NADH + H+ (R07675, EC 1.1.1.316). Catalysed by L-galactose dehydrogenase: PtA15_8A432.
- D-Glucuronolactone <=> D-Glucarate. D-Glucuronolactone + NAD+ + 2 H2O <=> D-Glucarate + NADH + H+ (R02957, EC 1.2.1.3). Catalysed by aldehyde dehydrogenase (NAD+): PtA15_2A102, PtA15_2A104, PtA15_5A532; aldehyde dehydrogenase family 7 member A1: PtA15_1A415.
- 2,5-Dioxopentanoate <=> 2-Oxoglutarate. 2,5-Dioxopentanoate + NADP+ + H2O <=> 2-Oxoglutarate + NADPH + H+ (R00264, EC 1.2.1.3). Catalysed by aldehyde dehydrogenase (NAD+): PtA15_2A102, PtA15_2A104, PtA15_5A532.

Name of this pathway: Ascorbate and aldarate metabolism - Puccinia triticina (wheat leaf rust)
KEGG pathway ptrc00053
Class: Metabolism > Carbohydrate metabolism
